L-tryptophan degradation via kynurenine pathway in Deinococcus arboris

Class: Amino-acid degradation. Proteins placed by automatic annotation (unreviewed entries).

Sub-pathway: L-kynurenine from L-tryptophan
Step 1 of 2: tryptophan 2,3-dioxygenase (EC 1.13.11.11). Genes: kynA (GO986_21375, A0A7C9I1Y5)
  L-tryptophan + O2 = N-formyl-L-kynurenine [RHEA:24536]
Step 2 of 2: arylformamidase (EC 3.5.1.9). Genes: kynB (GO986_21585, A0A7C9I5Y1)
  N-formyl-L-kynurenine + H2O = L-kynurenine + formate + H(+) [RHEA:13009]
